Malonyl-CoA biosynthesis in Methylocaldum marinum

Class: Lipid metabolism. Proteins placed by automatic annotation (unreviewed entries).

Sub-pathway: malonyl-CoA from acetyl-CoA
Step 1 of 1: biotin carboxylase (EC 6.3.4.14). Genes: sS8_2437 (A0A250KX94)
  N(6)-biotinyl-L-lysyl-[protein] + hydrogencarbonate + ATP = N(6)-carboxybiotinyl-L-lysyl-[protein] + ADP + phosphate + H(+) [RHEA:13501]
Step 1 of 1: acetyl-CoA carboxytransferase (EC 2.1.3.15). Genes: accD (sS8_1035, A0A250KN43), accA (sS8_1795, A0A250KS22)
  N(6)-carboxybiotinyl-L-lysyl-[protein] + acetyl-CoA = N(6)-biotinyl-L-lysyl-[protein] + malonyl-CoA [RHEA:54728]
